EMBL GEMs Jonesia denitrificans DSM 20603: Cysteine Metabolism
Organism: Jonesia denitrificans DSM 20603
10 reactions and 13 genes.
The model file names no subsystems; reactions are grouped by the subsystem or pathway that their identifiers have in BiGG, VMH, KEGG or MetaCyc, so a group may be only a fragment of its pathway.

reaction | equation | compartment | EC | gene rule | PMID
Alanyl aminopeptidase (cys-gly) | Cys-Gly + H2O => L-Cysteine + Glycine | cytosol | 3.4.13.18 | WP_015771227.1 or WP_015771744.1 | -
Cysteine synthase  Thiosulfate | O-Acetyl-L-serine + Reduced thioredoxin + Thiosulfate <=> Acetate + L-Cysteine + H+ + Sulfite + Oxidized thioredoxin | cytosol | 2.5.1.47, 2.5.1.49, 4.2.99.8 | WP_015771236.1 | -
Sulfate adenyltransferase | ATP + GTP + H2O + Sulfate => Adenosine 5'-phosphosulfate + GDP + Phosphate + Diphosphate | cytosol | 2.7.7.4 | WP_015770878.1 or (WP_015770951.1 and WP_049754411.1) | -
Adenylyl-sulfate kinase | Adenosine 5'-phosphosulfate + ATP => ADP + H+ + 3'-Phosphoadenylyl sulfate | cytosol | 2.7.1.25 | WP_012805822.1 or (WP_015770951.1 and WP_049754411.1) | -
Phosphoadenylyl-sulfate reductase (thioredoxin) | 3'-Phosphoadenylyl sulfate + Reduced thioredoxin => 2 H+ + Adenosine 3',5'-bisphosphate + Sulfite + Oxidized thioredoxin | cytosol | 1.8.4.8 | WP_015770953.1 or WP_015771181.1 or WP_015772791.1 | -
3',5'-bisphosphate nucleotidase | H2O + Adenosine 3',5'-bisphosphate => AMP + Phosphate | cytosol | 3.1.3.7 | - | -
Serine O-acetyltransferase | Acetyl-CoA + L-Serine <=> O-Acetyl-L-serine + Coenzyme A | cytosol | 2.3.1.30 | WP_015771235.1 | -
Cysteine synthase | O-Acetyl-L-serine + Hydrogen sulfide => Acetate + L-Cysteine + H+ | cytosol | 2.5.1.65 | WP_015771236.1 or WP_015772781.1 | -
Cysteine synthase | O-Acetyl-L-serine + Hydrogen sulfide => Acetate + L-Cysteine | cytosol | 2.5.1.47, 2.5.1.65 | WP_015771236.1 | -
O-acetyl-L-serine sulfhydrylase | O-Acetyl-L-serine + Thiosulfate => Acetate + S-Sulfo-L-cysteine | cytosol | 2.5.1.47 | WP_015771236.1 or WP_015772290.1 | -